Pathway: Pantothenate and CoA biosynthesis - Pseudomonas abietaniphila
KEGG pathway pabn00770
Organism: Pseudomonas abietaniphila (Prokaryotes > Bacteria > other Gammaproteobacteria > Pseudomonas)
Derived from the reference map by orthology, which does not show that the pathway is active here.
Only part of this genome's gene assignments is listed here.
Class: Metabolism > Metabolism of cofactors and vitamins

Reactions
Pantetheine 4'-phosphate <=> Dephospho-CoA. ATP + Pantetheine 4'-phosphate <=> Diphosphate + Dephospho-CoA (R03035, EC 2.7.7.3). Catalysed by pantetheine-phosphate adenylyltransferase: coaD (ABDX87_12605).
Pantetheine 4'-phosphate <=> Dephospho-CoA. Dephospho-CoA + H2O <=> Pantetheine 4'-phosphate + AMP (R03036, EC 3.6.1.9). Catalysed by nucleoside triphosphate diphosphatase: mazG (ABDX87_06570).
Pyruvate => (S)-2-Acetolactate. (S)-2-Acetolactate + CO2 <=> 2 Pyruvate (R00226, EC 2.2.1.6). Catalysed by acetolactate synthase I/III small subunit: ilvN (ABDX87_10155).
